A KEGG organism pathway
Organism: Brachyistius frenatus (kelp perch) (Eukaryotes > Animals > Fishes > other Teleostei)
Projected from a reference pathway through KEGG orthologs, so not all of it need apply to this organism.

Reaction sequence 1 (genes listed for only part of it)
1) L-Aspartate => Iminoaspartate. L-Aspartate + NAD+ <=> Iminoaspartate + NADH + H+ (R07410, EC 1.4.1.21). Catalysed by aspartate dehydrogenase: aspdh (138627730). Alternatively: L-Aspartate + NADP+ <=> Iminoaspartate + NADPH + H+ (R07407, EC 1.4.1.21). Catalysed by aspartate dehydrogenase: aspdh.
2) Iminoaspartate => Quinolinate. Reaction R04292. No gene is listed for this step.
3) Quinolinate => Nicotinate D-ribonucleotide. Nicotinate D-ribonucleotide + Diphosphate + CO2 <=> Quinolinate + 5-Phospho-alpha-D-ribose 1-diphosphate (R03348, EC 2.4.2.19). Catalysed by nicotinate-nucleotide pyrophosphorylase (carboxylating): 138634662.
4) Nicotinate D-ribonucleotide <=> Deamino-NAD+. ATP + Nicotinate D-ribonucleotide <=> Diphosphate + Deamino-NAD+ (R03005, EC 2.7.7.1, 2.7.7.18). Catalysed by nicotinamide mononucleotide adenylyltransferase: 138615395, nmnat3 (138625254), nmnat2 (138635387).
5) Deamino-NAD+ => NAD+. ATP + Deamino-NAD+ + L-Glutamine + H2O <=> AMP + Diphosphate + NAD+ + L-Glutamate (R00257, EC 6.3.5.1). Catalysed by NAD+ synthase (glutamine-hydrolysing): 138637222.

Further reactions
- Nicotinate D-ribonucleotide <=> Nicotinate. Nicotinate D-ribonucleotide + Diphosphate + ADP + Orthophosphate <=> Nicotinate + 5-Phospho-alpha-D-ribose 1-diphosphate + ATP + H2O + H+ (R01724, EC 6.3.4.21). Catalysed by nicotinate phosphoribosyltransferase: naprt (138631716).
- Nicotinate D-ribonucleotide => Nicotinate D-ribonucleoside. Nicotinate D-ribonucleotide + H2O <=> Nicotinate D-ribonucleoside + Orthophosphate (R03346, EC 3.1.3.5). Catalysed by 5'-nucleotidase: nt5c2a (138614572), 138615045, nt5c2l1 (138623380), nt5c1aa (138623744), nt5c2b (138624651), 138626095, 138626700, 138632956; 5'-nucleotidase: 138633037.
- Nicotinate D-ribonucleoside <=> Nicotinate. Nicotinate D-ribonucleoside + Orthophosphate <=> Nicotinate + alpha-D-Ribose 1-phosphate + H+ (R02295, EC 2.4.2.1). Catalysed by purine-nucleoside phosphorylase: pnp5b (138626882), pnp4a (138628317), pnp4b (138633801), pnp5a (138634978), pnp6 (138636685).
- Nicotinate D-ribonucleoside => Nicotinate D-ribonucleotide. Nicotinate D-ribonucleotide + ADP <=> Nicotinate D-ribonucleoside + ATP (R03347, EC 2.7.1.173). Catalysed by nicotinamide/nicotinate riboside kinase: 138617405, mibp (138621208), nmrk1 (138621501), mibp2 (138625034).
- Deamino-NAD+ => Nicotinate D-ribonucleotide. Deamino-NAD+ + H2O <=> AMP + Nicotinate D-ribonucleotide (R03004, EC 3.6.1.22, 3.6.1.9). Catalysed by ectonucleotide pyrophosphatase/phosphodiesterase family member 1/3: 138627735, enpp1 (138631937); NAD+ diphosphatase: nudt12 (138625187), nudt13 (138636873).
- NAD+ => Nicotinamide. NAD+ + H2O <=> Nicotinamide + ADP-ribose (R00102, EC 3.2.2.6). Catalysed by ADP-ribosyl cyclase 1: 138619726; NAD(+) hydrolase SARM1: sarm1 (138615781).
- 1-Methylnicotinamide => N1-Methyl-4-pyridone-5-carboxamide. 1-Methylnicotinamide + Oxygen + H2O <=> N1-Methyl-4-pyridone-5-carboxamide + Hydrogen peroxide + H+ (R04085, EC 1.2.3.1). Catalysed by aldehyde oxidase: aox6 (138634902).
- 1-Methylnicotinamide => N1-Methyl-2-pyridone-5-carboxamide. 1-Methylnicotinamide + Oxygen + H2O <=> N1-Methyl-2-pyridone-5-carboxamide + Hydrogen peroxide + H+ (R08408, EC 1.2.3.1). Catalysed by aldehyde oxidase: aox6.
- NAD+ => Nicotinamide D-ribonucleotide. NAD+ + H2O <=> AMP + Nicotinamide D-ribonucleotide (R00103, EC 3.6.1.22, 3.6.1.9). Catalysed by ectonucleotide pyrophosphatase/phosphodiesterase family member 1/3: 138627735, enpp1; NAD+ diphosphatase: nudt12, nudt13.
- Nicotinamide D-ribonucleotide <=> NAD+. ATP + Nicotinamide D-ribonucleotide <=> Diphosphate + NAD+ (R00137, EC 2.7.7.1, 2.7.7.18). Catalysed by nicotinamide mononucleotide adenylyltransferase: 138615395, nmnat3, nmnat2.
- NAD+ => NADP+. ATP + NAD+ <=> ADP + NADP+ (R00104, EC 2.7.1.23). Catalysed by NAD+ kinase: nadkb (138617387), nadka (138618367), nadk2 (138632030).
- NADP+ => Nicotinamide. NADP+ + Nicotinate <=> Nicotinamide + Nicotinic acid adenine dinucleotide phosphate (R00119, EC 2.4.99.20). Catalysed by ADP-ribosyl cyclase 1: 138619726.
- NAD+ => Nicotinamide. NAD+ + Histone N6-acetyl-L-lysine + H2O <=> Nicotinamide + Histone-L-lysine + O-Acetyl-ADP-ribose + H+ (R10633, EC 2.3.1.286). Catalysed by NAD-dependent protein deacetylase sirtuin 1: sirt1 (138616022); NAD-dependent protein deacetylase sirtuin 2: sirt2 (138620242); NAD-dependent protein deacetylase sirtuin 3: 138622865, sirt3 (138636526); NAD-dependent protein deacetylase/lipoamidase sirtuin 4: sirt4 (138616402); NAD-dependent protein deacetylase sirtuin 6: sirt6 (138625290); NAD-dependent protein deacetylase sirtuin 7: sirt7 (138624683).
- NAD+ => Nicotinamide. NAD+ + Protein N6-acetyl-L-lysine + H2O <=> Nicotinamide + Protein lysine + O-Acetyl-ADP-ribose + H+ (R10634, EC 2.3.1.286). Catalysed by NAD-dependent protein deacetylase sirtuin 1: sirt1; NAD-dependent protein deacetylase sirtuin 2: sirt2; NAD-dependent protein deacetylase sirtuin 3: 138622865, sirt3; NAD-dependent protein deacetylase/lipoamidase sirtuin 4: sirt4; NAD-dependent protein deacetylase sirtuin 6: sirt6; NAD-dependent protein deacetylase sirtuin 7: sirt7.
- NAD+ <=> NADP+. NADPH + NAD+ + H+ <=> NADP+ + NADH + H+ (R13176, EC 7.1.1.1). Catalysed by proton-translocating NAD(P)+ transhydrogenase: nnt (138623434), 138625025.
- Nicotinamide D-ribonucleotide <=> Nicotinamide. Nicotinamide D-ribonucleotide + Diphosphate <=> Nicotinamide + 5-Phospho-alpha-D-ribose 1-diphosphate (R01271, EC 2.4.2.12). Catalysed by nicotinamide phosphoribosyltransferase: nampt2 (138623630), nampt1 (138627094).
- Nicotinamide D-ribonucleotide => Nicotinamide-beta-riboside. Nicotinamide D-ribonucleotide + H2O <=> Nicotinamide-beta-riboside + Orthophosphate (R02323, EC 3.1.3.5). Catalysed by 5'-nucleotidase: nt5c2a, 138615045, nt5c2l1, nt5c1aa, nt5c2b, 138626095, 138626700, 138632956; 5'-nucleotidase: 138633037.
- Nicotinamide-beta-riboside <=> Nicotinamide. Nicotinamide-beta-riboside + Orthophosphate <=> Nicotinamide + alpha-D-Ribose 1-phosphate (R02294, EC 2.4.2.1). Catalysed by purine-nucleoside phosphorylase: pnp5b, pnp4a, pnp4b, pnp5a, pnp6.
- Nicotinamide-beta-riboside => Nicotinamide D-ribonucleotide. ATP + Nicotinamide-beta-riboside <=> ADP + Nicotinamide D-ribonucleotide (R02324, EC 2.7.1.22). Catalysed by nicotinamide/nicotinate riboside kinase: 138617405, mibp, nmrk1, mibp2.

The pathway described above: Nicotinate and nicotinamide metabolism - Brachyistius frenatus (kelp perch)
KEGG pathway bfre00760
Class: Metabolism > Metabolism of cofactors and vitamins

Modules complete in this genome
- NAD biosynthesis, tryptophan => quinolinate => NAD (M00912)
